2591848.3 (emmamglass/ProbioticsAndWomensHealth): Glycerolipid metabolism
Organism: Tsukamurella sputi
11 reactions and 31 genes.
The model file names no subsystems; reactions are grouped by the subsystem or pathway that their identifiers have in BiGG, VMH, KEGG or MetaCyc, so a group may be only a fragment of its pathway.
Gene identifiers with a prefix, such as mmi:MMAR_1547, appear to be sequence matches in KEGG and can belong to other species.

reaction | equation | compartment | EC | gene rule | PMID
Triacylglycerol acylhydrolase | Triglyceride + H2O <=> 1,2-Diacyl-sn-glycerol + Fatty acid + H+ | cytosol | 3.1.1.3 | mmi:MMAR_1547 or rhs:A3Q41_01124 or tsm:ASU32_17160 or gom:D7316_00675 or rop:ROP_48190 or aez:C3E78_05340 | -
Acyl-Coa:1,2-Diacyl-Sn-Glycerol O-Acyltransferase | CoA + Triglyceride <=> Acyl-CoA + 1,2-Diacyl-sn-glycerol | cytosol | 2.3.1.20 | tsm:ASU32_01590 or god:GKZ92_01265 or gbr:Gbro_0210 or tsm:ASU32_10460 or cted:CTEST_12385 or tsm:ASU32_03535 or tsm:ASU32_17645 or tsm:ASU32_01585 or rhb:NY08_4258 or tpr:Tpau_1035 | -
Diacylglycerol Acylhydrolase | 1,2-Diacyl-sn-glycerol + H2O <=> Carboxylic acid + Glyceride + H+ | cytosol | 3.1.1.3, 3.1.1.79 | mmi:MMAR_1547 or rhs:A3Q41_01124 or tsm:ASU32_17160 or gom:D7316_00675 or rop:ROP_48190 or aez:C3E78_05340 | -
Monoacylglycerol Acylhydrolase | H2O + Glyceride <=> Carboxylic acid + H+ + Glycerol | cytosol | 3.1.1.23, 3.1.1.79 | ppru:FDP22_04405 or mah:MEALZ_1727 or nsr:NS506_03134 | -
ATP:glycerol 3-phosphotransferase | ATP + Glycerol <=> ADP + H+ + Glycerol-3-phosphate | cytosol | 2.7.1.30 | tsm:ASU32_18040 | -
Sn-Glycerol-3-Phosphate Phosphohydrolase | Glycerol-3-phosphate + H2O => Glycerol + Phosphate | cytosol | 3.1.3.21 | kbs:EPA93_35165 or gor:KTR9_2706 or tsm:ASU32_12880 | -
UDPglucose:1,2-diacylglycerol 3-D-glucosyltransferase | UDP-glucose + 1,2-Diacyl-sn-glycerol <=> Glcbeta1->3acyl2Gro + UDP | cytosol | 2.4.1.157, 2.4.1.336 | stri:C7M71_001420 | -
ATP:1,2-diacylglycerol 3-phosphotransferase | ATP + 1,2-Diacyl-sn-glycerol <=> ADP + H+ + 1,2-diacyl-sn-glycerol 3-phosphate | cytosol | 2.7.1.107 | bvr:BVIR_103 or pcag:NCTC12856_00408 or tsm:ASU32_10625 or apr:Apre_0330 | -
D-Glyceraldehyde:Nad+ Oxidoreductase | H2O + NAD + D-Glyceraldehyde => NADH + 2 H+ + Glycerate | cytosol | 1.2.1.3 | sld:T261_0279 | -
ATP:glycerone phosphotransferase | Glycerone + ATP <=> ADP + H+ + Glycerone-phosphate | cytosol | 2.7.1.29 | tsm:ASU32_04115 | -
Digalactosyl-diacylglycerol galactohydrolase | 2,3-Di-O-acyl-1-O-(6-O-alpha-D-galactosyl-beta-D-galactosyl)-D- glycerol + H2O <=> MGDG + alpha-D-Galactose | cytosol | 3.2.1.22 | gom:D7316_05237 | -